SapurV1A.0014s0030 targets
Salix purpurea, PlantRegMap

Method: promoter scan with the factor's binding motif, no further support

Genes with the motif in their promoter (335):
SapurV1A.0001s1780 SapurV1A.0001s2100 SapurV1A.0001s2380 SapurV1A.0003s0860 SapurV1A.0004s0650 SapurV1A.0006s0420 SapurV1A.0007s0660 SapurV1A.0007s0690 SapurV1A.0007s0710 SapurV1A.0008s0040 SapurV1A.0008s0290 SapurV1A.0008s0400 SapurV1A.0008s0870 SapurV1A.0009s0390 SapurV1A.0009s0570 SapurV1A.0012s0850 SapurV1A.0013s0130 SapurV1A.0013s0410 SapurV1A.0014s0260 SapurV1A.0017s0110 SapurV1A.0017s0120 SapurV1A.0017s0640 SapurV1A.0019s0540 SapurV1A.0019s0830 SapurV1A.0022s0180
SapurV1A.0023s0410 SapurV1A.0024s0050 SapurV1A.0025s0140 SapurV1A.0025s0850 SapurV1A.0028s0580 SapurV1A.0028s0700 SapurV1A.0033s0710 SapurV1A.0034s0540 SapurV1A.0035s0910 SapurV1A.0038s0030 SapurV1A.0038s0780 SapurV1A.0039s0280 SapurV1A.0040s0170 SapurV1A.0041s0870 SapurV1A.0043s0420 SapurV1A.0050s0250 SapurV1A.0051s0280 SapurV1A.0051s0500 SapurV1A.0052s0510 SapurV1A.0057s0420 SapurV1A.0061s0260 SapurV1A.0061s0520 SapurV1A.0065s0040 SapurV1A.0070s0510 SapurV1A.0071s0040
SapurV1A.0071s0050 SapurV1A.0072s0520 SapurV1A.0077s0010 SapurV1A.0081s0170 SapurV1A.0082s0260 SapurV1A.0085s0280 SapurV1A.0086s0220 SapurV1A.0086s0510 SapurV1A.0093s0030 SapurV1A.0094s0520 SapurV1A.0095s0190 SapurV1A.0095s0200 SapurV1A.0095s0210 SapurV1A.0096s0200 SapurV1A.0101s0300 SapurV1A.0102s0400 SapurV1A.0108s0030 SapurV1A.0108s0090 SapurV1A.0116s0030 SapurV1A.0123s0180 SapurV1A.0129s0010 SapurV1A.0130s0210 SapurV1A.0130s0270 SapurV1A.0134s0340 SapurV1A.0138s0090
SapurV1A.0140s0460 SapurV1A.0141s0300 SapurV1A.0145s0250 SapurV1A.0149s0520 SapurV1A.0159s0360 SapurV1A.0160s0210 SapurV1A.0160s0260 SapurV1A.0161s0100 SapurV1A.0166s0340 SapurV1A.0166s0370 SapurV1A.0175s0020 SapurV1A.0184s0040 SapurV1A.0186s0240 SapurV1A.0186s0250 SapurV1A.0188s0090 SapurV1A.0188s0490 SapurV1A.0189s0100 SapurV1A.0191s0130 SapurV1A.0199s0030 SapurV1A.0205s0230 SapurV1A.0208s0170 SapurV1A.0214s0370 SapurV1A.0215s0230 SapurV1A.0216s0030 SapurV1A.0216s0060
SapurV1A.0219s0140 SapurV1A.0220s0370 SapurV1A.0231s0140 SapurV1A.0237s0140 SapurV1A.0239s0140 SapurV1A.0251s0210 SapurV1A.0253s0030 SapurV1A.0262s0270 SapurV1A.0263s0090 SapurV1A.0271s0150 SapurV1A.0272s0330 SapurV1A.0275s0110 SapurV1A.0280s0190 SapurV1A.0281s0170 SapurV1A.0282s0280 SapurV1A.0287s0140 SapurV1A.0294s0210 SapurV1A.0295s0160 SapurV1A.0295s0170 SapurV1A.0303s0080 SapurV1A.0309s0090 SapurV1A.0311s0140 SapurV1A.0312s0190 SapurV1A.0312s0260 SapurV1A.0314s0250
SapurV1A.0329s0070 SapurV1A.0345s0090 SapurV1A.0354s0110 SapurV1A.0356s0140 SapurV1A.0359s0380 SapurV1A.0367s0340 SapurV1A.0373s0070 SapurV1A.0374s0090 SapurV1A.0374s0100 SapurV1A.0379s0040 SapurV1A.0383s0120 SapurV1A.0383s0130 SapurV1A.0385s0130 SapurV1A.0390s0230 SapurV1A.0392s0170 SapurV1A.0393s0200 SapurV1A.0394s0190 SapurV1A.0400s0270 SapurV1A.0404s0180 SapurV1A.0404s0290 SapurV1A.0434s0010 SapurV1A.0442s0060 SapurV1A.0444s0150 SapurV1A.0462s0120 SapurV1A.0468s0240
SapurV1A.0472s0210 SapurV1A.0472s0220 SapurV1A.0476s0060 SapurV1A.0477s0170 SapurV1A.0489s0030 SapurV1A.0489s0100 SapurV1A.0498s0300 SapurV1A.0508s0100 SapurV1A.0511s0180 SapurV1A.0520s0020 SapurV1A.0520s0060 SapurV1A.0522s0050 SapurV1A.0527s0250 SapurV1A.0536s0010 SapurV1A.0538s0090 SapurV1A.0545s0080 SapurV1A.0553s0030 SapurV1A.0554s0030 SapurV1A.0559s0350 SapurV1A.0566s0210 SapurV1A.0569s0140 SapurV1A.0569s0160 SapurV1A.0574s0180 SapurV1A.0575s0030 SapurV1A.0579s0150
SapurV1A.0593s0160 SapurV1A.0595s0100 SapurV1A.0597s0090 SapurV1A.0597s0100 SapurV1A.0607s0270 SapurV1A.0612s0110 SapurV1A.0615s0140 SapurV1A.0629s0020 SapurV1A.0633s0170 SapurV1A.0637s0020 SapurV1A.0640s0050 SapurV1A.0640s0060 SapurV1A.0641s0100 SapurV1A.0651s0070 SapurV1A.0657s0060 SapurV1A.0657s0070 SapurV1A.0677s0030 SapurV1A.0677s0050 SapurV1A.0682s0030 SapurV1A.0682s0040 SapurV1A.0682s0050 SapurV1A.0682s0060 SapurV1A.0682s0070 SapurV1A.0689s0090 SapurV1A.0697s0080
SapurV1A.0699s0080 SapurV1A.0703s0030 SapurV1A.0708s0170 SapurV1A.0738s0010 SapurV1A.0750s0120 SapurV1A.0772s0070 SapurV1A.0777s0110 SapurV1A.0786s0050 SapurV1A.0807s0090 SapurV1A.0810s0090 SapurV1A.0818s0080 SapurV1A.0839s0120 SapurV1A.0842s0170 SapurV1A.0843s0080 SapurV1A.0862s0100 SapurV1A.0878s0030 SapurV1A.0881s0010 SapurV1A.0886s0050 SapurV1A.0896s0120 SapurV1A.0919s0130 SapurV1A.0939s0050 SapurV1A.0947s0080 SapurV1A.0952s0080 SapurV1A.0974s0050 SapurV1A.0975s0070
SapurV1A.1016s0100 SapurV1A.1016s0110 SapurV1A.1018s0020 SapurV1A.1032s0040 SapurV1A.1044s0020 SapurV1A.1044s0100 SapurV1A.1050s0020 SapurV1A.1050s0050 SapurV1A.1083s0150 SapurV1A.1096s0100 SapurV1A.1096s0140 SapurV1A.1099s0090 SapurV1A.1110s0060 SapurV1A.1114s0030 SapurV1A.1127s0030 SapurV1A.1135s0040 SapurV1A.1135s0060 SapurV1A.1135s0070 SapurV1A.1159s0040 SapurV1A.1160s0110 SapurV1A.1162s0010 SapurV1A.1162s0020 SapurV1A.1186s0040 SapurV1A.1186s0080 SapurV1A.1198s0010
SapurV1A.1209s0020 SapurV1A.1230s0010 SapurV1A.1245s0040 SapurV1A.1249s0090 SapurV1A.1267s0040 SapurV1A.1284s0070 SapurV1A.1286s0050 SapurV1A.1292s0040 SapurV1A.1350s0010 SapurV1A.1350s0040 SapurV1A.1365s0070 SapurV1A.1370s0080 SapurV1A.1464s0010 SapurV1A.1464s0070 SapurV1A.1480s0080 SapurV1A.1544s0090 SapurV1A.1598s0030 SapurV1A.1613s0020 SapurV1A.1638s0100 SapurV1A.1711s0030 SapurV1A.1730s0050 SapurV1A.1732s0030 SapurV1A.1773s0030 SapurV1A.1773s0040 SapurV1A.1776s0030
SapurV1A.1795s0050 SapurV1A.1899s0010 SapurV1A.1900s0020 SapurV1A.1948s0020 SapurV1A.1991s0010 SapurV1A.1991s0020 SapurV1A.1991s0030 SapurV1A.2057s0040 SapurV1A.2182s0010 SapurV1A.2234s0030 SapurV1A.2256s0040 SapurV1A.2278s0020 SapurV1A.2278s0030 SapurV1A.2290s0020 SapurV1A.2303s0010 SapurV1A.2334s0020 SapurV1A.2345s0010 SapurV1A.2368s0060 SapurV1A.2391s0010 SapurV1A.2412s0010 SapurV1A.2423s0010 SapurV1A.2443s0010 SapurV1A.2447s0010 SapurV1A.2523s0030 SapurV1A.2526s0020
SapurV1A.2535s0020 SapurV1A.2609s0010 SapurV1A.2648s0030 SapurV1A.2649s0020 SapurV1A.2833s0030 SapurV1A.2952s0030 SapurV1A.3068s0020 SapurV1A.3190s0010 SapurV1A.3209s0020 SapurV1A.3211s0010 SapurV1A.3233s0010 SapurV1A.3480s0020 SapurV1A.3506s0010 SapurV1A.3626s0010 SapurV1A.3735s0010 SapurV1A.3771s0010 SapurV1A.4381s0020 SapurV1A.4461s0010 SapurV1A.4511s0010 SapurV1A.4606s0010 SapurV1A.4741s0010 SapurV1A.4870s0010 SapurV1A.5107s0020 SapurV1A.5191s0010 SapurV1A.5204s0010
SapurV1A.5351s0010 SapurV1A.5588s0020 SapurV1A.5752s0010 SapurV1A.6335s0010 SapurV1A.7634s0010 SapurV1A.7727s0010 SapurV1A.8224s0010 SapurV1A.8642s0010 SapurV1A.9120s0010 SapurV1A.9202s0010
